DNA damage response > homologous recombination repair (HR) > BRCC DNA-damage response complex > component BRCA2
Saccharum spontaneum, MapMan bin assignment (PLAZA 5.0)

Identifier: 14.3.2.1
Parent bin: DNA damage response > homologous recombination repair (HR) > BRCC DNA-damage response complex

Genes assigned to this bin (1):
- Sspon.05G0015440-1A
